Organism: Xanthomonas pisi. Proteins placed by automatic annotation (unreviewed entries).

Member: ethanolamine ammonia-lyase (EC 4.3.1.7). Genes: eutC (XpiCFBP4643_14130, A0A2S7D1G3), eutB (XpiCFBP4643_14125, A0A2S7D1H5)
  ethanolamine = acetaldehyde + NH4(+) [RHEA:15313]

Pathway: ethanolamine degradation (amine and polyamine degradation) in Xanthomonas pisi.
